Jatropha curcas (marce2336/JcLipidWorflow): Starch synthesis
Organism: Jatropha curcas
6 reactions and 13 genes.

1. G1P Adenyltransferase_cytosol (G1PATcyt), EC 2.7.7.27
   D-Glucose 1-phosphate + ATP + H2O => Adenosine-diphosphate-glucose + 2 Hydrogen phosphate  (cytosol)
   Genes: --

2. Plastidial Phosphoglucomutase (PGMp), EC 5.4.2.2
   D-Glucose 6-phosphate <=> D-Glucose 1-phosphate  (plastid)
   Genes: PGM

3. G1P Adenyltransferase (G1PAT), EC 2.7.7.27
   D-Glucose 1-phosphate + ATP + H2O => Adenosine-diphosphate-glucose + 2 Hydrogen phosphate  (plastid)
   Genes: (LOC105630141 or APL1 or LOC105633826 or LOC105642736) and (LOC105641873 or ADG1)

4. Starch synthase (StarchSyn), EC 2.4.1.21
   Adenosine-diphosphate-glucose => Amylose + ADP + H+  (plastid)
   Genes: SS1 and SS2 and SS3 and (SS4 or LOC105639918)

5. Starch synthase2 (StarchSyn2), EC 2.4.1.21
   Amylose + Adenosine-diphosphate-glucose + 2 H+ => Amylosex2 + ADP  (plastid)
   Genes: SS1 and SS2 and SS3 and (SS4 or LOC105639918)

6. Starch synthase3 (StarchSyn3), EC 2.4.1.21
   Amylosex2 + Adenosine-diphosphate-glucose + 2 H+ => Amylosex2 + ADP  (plastid)
   Genes: SS1 and SS2 and SS3 and (SS4 or LOC105639918)

Genes: SS1, SS2, SS3, SS4, LOC105639918, --, LOC105630141, APL1, LOC105633826, LOC105642736, LOC105641873, ADG1, PGM